A KEGG organism pathway
Organism: Eleginops maclovinus (Patagonian blennie) (Eukaryotes > Animals > Fishes > other Teleostei)
Genes are placed on KEGG's reference pathway by orthology. The organism may not use every step.

Reaction sequence 1
1. Cholesterol => 20alpha-Hydroxycholesterol. Cholesterol + Oxygen + 2 H+ + 2 Reduced adrenal ferredoxin <=> 20alpha-Hydroxycholesterol + H2O + 2 Oxidized adrenal ferredoxin (R01454, EC 1.14.15.6). Catalysed by cholesterol monooxygenase (side-chain-cleaving): 134883857.
2. 20alpha-Hydroxycholesterol => 20alpha,22beta-Dihydroxycholesterol. 20alpha-Hydroxycholesterol + Oxygen + 2 Reduced adrenal ferredoxin + 2 H+ <=> 20alpha,22beta-Dihydroxycholesterol + H2O + 2 Oxidized adrenal ferredoxin (R04854, EC 1.14.15.6). Catalysed by cholesterol monooxygenase (side-chain-cleaving): 134883857.
3. From the substrate of step 1: Cholesterol => 22(R)-Hydroxycholesterol. Cholesterol + Oxygen + 2 Reduced adrenal ferredoxin + 2 H+ <=> 22(R)-Hydroxycholesterol + H2O + 2 Oxidized adrenal ferredoxin (R02723, EC 1.14.15.6). Catalysed by cholesterol monooxygenase (side-chain-cleaving): 134883857.
4. 22(R)-Hydroxycholesterol => 20alpha,22beta-Dihydroxycholesterol. 22(R)-Hydroxycholesterol + Oxygen + 2 Reduced adrenal ferredoxin + 2 H+ <=> 20alpha,22beta-Dihydroxycholesterol + H2O + 2 Oxidized adrenal ferredoxin (R04855, EC 1.14.15.6). Catalysed by cholesterol monooxygenase (side-chain-cleaving): 134883857.
5. 20alpha,22beta-Dihydroxycholesterol => Pregnenolone. 20alpha,22beta-Dihydroxycholesterol + Oxygen + 2 Reduced adrenal ferredoxin + 2 H+ <=> 4-Methylpentanal + Pregnenolone + 2 H2O + 2 Oxidized adrenal ferredoxin (R03933, EC 1.14.15.6). Catalysed by cholesterol monooxygenase (side-chain-cleaving): 134883857.
6. Pregnenolone <=> Progesterone. Pregnenolone + NAD+ <=> Progesterone + NADH + H+ (R02216, EC 1.1.1.145, 5.3.3.1). Catalysed by 3beta-hydroxy-Delta5-steroid dehydrogenase / steroid Delta-isomerase: hsd3b1 (134867270).

Reaction sequence 2
1. Pregnenolone => 17alpha-Hydroxypregnenolone. Pregnenolone + [Reduced NADPH---hemoprotein reductase] + Oxygen <=> 17alpha-Hydroxypregnenolone + [Oxidized NADPH---hemoprotein reductase] + H2O (R03783, EC 1.14.14.19). Catalysed by steroid 17alpha-monooxygenase / 17alpha-hydroxyprogesterone deacetylase: cyp17a1 (134858547), 134876176.
2. 17alpha-Hydroxypregnenolone => Dehydroepiandrosterone. 17alpha-Hydroxypregnenolone + [Reduced NADPH---hemoprotein reductase] + Oxygen <=> Dehydroepiandrosterone + Acetate + [Oxidized NADPH---hemoprotein reductase] + H2O (R08517, EC 1.14.14.32). Catalysed by steroid 17alpha-monooxygenase / 17alpha-hydroxyprogesterone deacetylase: cyp17a1, 134876176.
3. Dehydroepiandrosterone => Androstenedione. Dehydroepiandrosterone + NAD+ <=> Androstenedione + NADH + H+ (R01837, EC 1.1.1.145, 5.3.3.1). Catalysed by 3beta-hydroxy-Delta5-steroid dehydrogenase / steroid Delta-isomerase: hsd3b1.
4. Androstenedione => 19-Hydroxyandrost-4-ene-3,17-dione. Androstenedione + [Reduced NADPH---hemoprotein reductase] + Oxygen <=> 19-Hydroxyandrost-4-ene-3,17-dione + [Oxidized NADPH---hemoprotein reductase] + H2O (R01840, EC 1.14.14.14). Catalysed by aromatase: cyp19a1a (134863227), cyp19a1b (134877208).
5. 19-Hydroxyandrost-4-ene-3,17-dione => 19-Oxoandrost-4-ene-3,17-dione. 19-Hydroxyandrost-4-ene-3,17-dione + [Reduced NADPH---hemoprotein reductase] + Oxygen <=> 19-Oxoandrost-4-ene-3,17-dione + [Oxidized NADPH---hemoprotein reductase] + 2 H2O (R04759, EC 1.14.14.14). Catalysed by aromatase: cyp19a1a, cyp19a1b.
6. 19-Oxoandrost-4-ene-3,17-dione => Estrone. 19-Oxoandrost-4-ene-3,17-dione + Oxygen + [Reduced NADPH---hemoprotein reductase] <=> Estrone + Formate + [Oxidized NADPH---hemoprotein reductase] + H2O (R02351, EC 1.14.14.14). Catalysed by aromatase: cyp19a1a, cyp19a1b.

Reaction sequence 3
1. Pregnenolone => 17alpha-Hydroxypregnenolone. Reaction R03783 (cyp17a1, 134876176), as in step 1 of reaction sequence 2.
2. 17alpha-Hydroxypregnenolone => Dehydroepiandrosterone. Reaction R08517 (cyp17a1, 134876176), as in step 2 of reaction sequence 2.
3. Dehydroepiandrosterone => Androstenedione. Reaction R01837 (hsd3b1), as in step 3 of reaction sequence 2.
4. Androstenedione <=> Testosterone. Testosterone + NAD+ <=> Androstenedione + NADH + H+ (R01836, EC 1.1.1.239). Catalysed by 17beta-estradiol 17-dehydrogenase / 3alpha(17beta)-hydroxysteroid dehydrogenase (NAD+) / 3-oxoacyl-[acyl-carrier protein] reductase alpha subunit: hsd17b8 (134874480). Alternatively: Testosterone + NADP+ <=> Androstenedione + NADPH + H+ (R01838, EC 1.1.1.64). Catalysed by testosterone 17beta-dehydrogenase (NADP+): hsd17b3 (134873930).
5. Testosterone => Dihydrotestosterone. Dihydrotestosterone + NADP+ <=> Testosterone + NADPH + H+ (R02497, EC 1.3.1.22). Catalysed by 3-oxo-5-alpha-steroid 4-dehydrogenase 1: srd5a1 (134875064); 3-oxo-5-alpha-steroid 4-dehydrogenase 2: srd5a2a (134862796); 3-oxo-5-alpha-steroid 4-dehydrogenase 3 / polyprenol reductase: srd5a3 (134869283).

Reaction sequence 4
1. Progesterone => 17alpha-Hydroxyprogesterone. Progesterone + [Reduced NADPH---hemoprotein reductase] + Oxygen <=> 17alpha-Hydroxyprogesterone + [Oxidized NADPH---hemoprotein reductase] + H2O (R02211, EC 1.14.14.19). Catalysed by steroid 17alpha-monooxygenase / 17alpha-hydroxyprogesterone deacetylase: cyp17a1, 134876176.
2. 17alpha-Hydroxyprogesterone => 11-Deoxycortisol. 17alpha-Hydroxyprogesterone + [Reduced NADPH---hemoprotein reductase] + Oxygen <=> 11-Deoxycortisol + [Oxidized NADPH---hemoprotein reductase] + H2O (R03326, EC 1.14.14.16). Catalysed by steroid 21-monooxygenase: cyp21a2 (134861650).
3. 11-Deoxycortisol => Cortisol. 11-Deoxycortisol + 2 Reduced ferredoxin + Oxygen + 2 H+ <=> Cortisol + 2 Oxidized ferredoxin + H2O (R02843, EC 1.14.15.4). Catalysed by steroid 11beta-monooxygenase: 134861593.
4. Cortisol => Cortisone. Cortisol + NAD+ <=> Cortisone + NADH + H+ (R02834, EC 1.1.1.-). Catalysed by corticosteroid 11-beta-dehydrogenase isozyme 2: hsd11b2 (134863630). Alternatively: Cortisol + NADP+ <=> Cortisone + NADPH + H+ (R02836, EC 1.1.1.146). Catalysed by corticosteroid 11-beta-dehydrogenase isozyme 1: hsd11b1la (134870086).

Reaction sequence 5 (genes listed for only part of it)
1. Pregnenolone => 17alpha-Hydroxypregnenolone. Reaction R03783 (cyp17a1, 134876176), as in step 1 of reaction sequence 2.
2. 17alpha-Hydroxypregnenolone <=> 17alpha-Hydroxyprogesterone. 17alpha-Hydroxypregnenolone + NAD+ <=> 17alpha-Hydroxyprogesterone + NADH + H+ (R03327, EC 1.1.1.145, 5.3.3.1). Catalysed by 3beta-hydroxy-Delta5-steroid dehydrogenase / steroid Delta-isomerase: hsd3b1.
3. 17alpha-Hydroxyprogesterone => 5alpha-Pregnan-17alpha-ol-3,20-dione. 5alpha-Pregnan-17alpha-ol-3,20-dione + NADP+ <=> 17alpha-Hydroxyprogesterone + NADPH + H+ (R13215, EC 1.3.1.22). Catalysed by 3-oxo-5-alpha-steroid 4-dehydrogenase 1: srd5a1.
4. 5alpha-Pregnan-17alpha-ol-3,20-dione => 5alpha-Pregnane-3alpha,17alpha-diol-20-one. Reaction R13216 or R13217. No gene is listed for this step.
5. 5alpha-Pregnane-3alpha,17alpha-diol-20-one => Androsterone. 5alpha-Pregnane-3alpha,17alpha-diol-20-one + [Reduced NADPH---hemoprotein reductase] + Oxygen <=> Androsterone + Acetate + [Oxidized NADPH---hemoprotein reductase] + H2O (R13218, EC 1.14.14.32). Catalysed by steroid 17alpha-monooxygenase / 17alpha-hydroxyprogesterone deacetylase: cyp17a1, 134876176.
6. Androsterone => Androstan-3alpha,17beta-diol. Androsterone + NADPH + H+ <=> Androstan-3alpha,17beta-diol + NADP+ (R13219, EC 1.1.1.64). Catalysed by testosterone 17beta-dehydrogenase (NADP+): hsd17b3.
7. Androstan-3alpha,17beta-diol => Dihydrotestosterone. Reaction R04330 or R08963. No gene is listed for this step.

Reaction sequence 6 (genes listed for only part of it)
1. Progesterone => 11-Deoxycorticosterone. Progesterone + [Reduced NADPH---hemoprotein reductase] + Oxygen <=> 11-Deoxycorticosterone + [Oxidized NADPH---hemoprotein reductase] + H2O (R02213, EC 1.14.14.16). Catalysed by steroid 21-monooxygenase: cyp21a2.
2. 11-Deoxycorticosterone => Corticosterone. 11-Deoxycorticosterone + 2 Reduced ferredoxin + Oxygen + 2 H+ <=> Corticosterone + 2 Oxidized ferredoxin + H2O (R03851, EC 1.14.15.4). Catalysed by steroid 11beta-monooxygenase: 134861593.
3. Corticosterone => 18-Hydroxycorticosterone. Reaction R03262. No gene is listed for this step.
4. 18-Hydroxycorticosterone => Aldosterone. Reaction R03263. No gene is listed for this step.

Further reactions
Pregnenolone => 21-Hydroxypregnenolone. Pregnenolone + [Reduced NADPH---hemoprotein reductase] + Oxygen <=> 21-Hydroxypregnenolone + [Oxidized NADPH---hemoprotein reductase] + H2O (R03784, EC 1.14.14.16). Catalysed by steroid 21-monooxygenase: cyp21a2.
21-Hydroxypregnenolone => 11-Deoxycorticosterone. 21-Hydroxypregnenolone + NAD+ <=> 11-Deoxycorticosterone + NADH + H+ (R04163, EC 1.1.1.145, 5.3.3.1). Catalysed by 3beta-hydroxy-Delta5-steroid dehydrogenase / steroid Delta-isomerase: hsd3b1.
11-Deoxycorticosterone => 5alpha-Dihydrodeoxycorticosterone. 11-Deoxycorticosterone + NADPH + H+ <=> 5alpha-Dihydrodeoxycorticosterone + NADP+ (R08954, EC 1.3.1.22). Catalysed by 3-oxo-5-alpha-steroid 4-dehydrogenase 1: srd5a1; 3-oxo-5-alpha-steroid 4-dehydrogenase 2: srd5a2a; 3-oxo-5-alpha-steroid 4-dehydrogenase 3 / polyprenol reductase: srd5a3.
Pregnenolone => 3beta-Hydroxypregn-5-en-20-one sulfate. Pregnenolone + Sulfate <=> 3beta-Hydroxypregn-5-en-20-one sulfate + H2O (R08942, EC 3.1.6.2). Catalysed by steryl-sulfatase: sts (134860760).
Pregnenolone => 7alpha-Hydroxypregnenolone. Pregnenolone + NADPH + H+ + Oxygen <=> 7alpha-Hydroxypregnenolone + NADP+ + H2O (R08943, EC 1.14.14.29). Catalysed by 25/26-hydroxycholesterol 7alpha-hydroxylase: cyp7b1 (134866561).
Pregnenolone => 3beta-Hydroxypregn-5-en-20-one sulfate. Pregnenolone + 3'-Phosphoadenylyl sulfate <=> 3beta-Hydroxypregn-5-en-20-one sulfate + Adenosine 3',5'-bisphosphate (R08978, EC 2.8.2.2). Catalysed by alcohol sulfotransferase: sult2st3 (134861420), 134870955, 134871273.
17alpha-Hydroxypregnenolone => 17alpha,21-Dihydroxypregnenolone. 17alpha-Hydroxypregnenolone + [Reduced NADPH---hemoprotein reductase] + Oxygen <=> 17alpha,21-Dihydroxypregnenolone + [Oxidized NADPH---hemoprotein reductase] + H2O (R04675, EC 1.14.14.16). Catalysed by steroid 21-monooxygenase: cyp21a2.
17alpha,21-Dihydroxypregnenolone => 11-Deoxycortisol. 11-Deoxycortisol + H+ + NADH <=> 17alpha,21-Dihydroxypregnenolone + NAD+ (R04849, EC 1.1.1.145, 5.3.3.1). Catalysed by 3beta-hydroxy-Delta5-steroid dehydrogenase / steroid Delta-isomerase: hsd3b1.
17alpha,21-Dihydroxypregnenolone => 11beta,17alpha,21-Trihydroxypregnenolone. 17alpha,21-Dihydroxypregnenolone + 2 Reduced ferredoxin + Oxygen + 2 H+ <=> 11beta,17alpha,21-Trihydroxypregnenolone + 2 Oxidized ferredoxin + H2O (R04850, EC 1.14.15.4). Catalysed by steroid 11beta-monooxygenase: 134861593.
11beta,17alpha,21-Trihydroxypregnenolone => Cortisol. Cortisol + H+ + NADH <=> 11beta,17alpha,21-Trihydroxypregnenolone + NAD+ (R02840, EC 1.1.1.145, 5.3.3.1). Catalysed by 3beta-hydroxy-Delta5-steroid dehydrogenase / steroid Delta-isomerase: hsd3b1.
Cortisol => Dihydrocortisol. Dihydrocortisol + NADP+ <=> Cortisol + NADPH + H+ (R02841, EC 1.3.1.3). Catalysed by 3-oxo-5-beta-steroid 4-dehydrogenase: 134879159, 134876891.
11beta-Hydroxyandrost-4-ene-3,17-dione => Adrenosterone. 11beta-Hydroxyandrost-4-ene-3,17-dione + NADP+ <=> Adrenosterone + NADPH + H+ (R04758, EC 1.1.1.146). Catalysed by corticosteroid 11-beta-dehydrogenase isozyme 1: hsd11b1la.
11beta-Hydroxyandrost-4-ene-3,17-dione => 11beta,17beta-Dihydroxy-4-androsten-3-one. 11beta,17beta-Dihydroxy-4-androsten-3-one + NAD+ <=> 11beta-Hydroxyandrost-4-ene-3,17-dione + NADH + H+ (R08945, EC 1.1.1.62). Catalysed by 17beta-estradiol 17-dehydrogenase: hsd17b1 (134878280); 17beta-estradiol 17-dehydrogenase / very-long-chain 3-oxoacyl-CoA reductase: hsd17b12b (134863336), hsd20b2 (134872190), hsd17b12a (134884125); 17beta-estradiol 17-dehydrogenase / 3alpha(17beta)-hydroxysteroid dehydrogenase (NAD+) / 3-oxoacyl-[acyl-carrier protein] reductase alpha subunit: hsd17b8; 17beta-estradiol 17-dehydrogenase / 3beta-hydroxysteroid 3-dehydrogenase: hsd17b7 (134869139), 134865664.
11beta-Hydroxyandrost-4-ene-3,17-dione => 11beta,17beta-Dihydroxy-4-androsten-3-one. 11beta,17beta-Dihydroxy-4-androsten-3-one + NADP+ <=> 11beta-Hydroxyandrost-4-ene-3,17-dione + NADPH + H+ (R08980, EC 1.1.1.62). Catalysed by 17beta-estradiol 17-dehydrogenase: hsd17b1; 17beta-estradiol 17-dehydrogenase / very-long-chain 3-oxoacyl-CoA reductase: hsd17b12b, hsd20b2, hsd17b12a; 17beta-estradiol 17-dehydrogenase / 3alpha(17beta)-hydroxysteroid dehydrogenase (NAD+) / 3-oxoacyl-[acyl-carrier protein] reductase alpha subunit: hsd17b8; 17beta-estradiol 17-dehydrogenase / 3beta-hydroxysteroid 3-dehydrogenase: hsd17b7, 134865664.
17alpha-Hydroxyprogesterone => 21-Deoxycortisol. 17alpha-Hydroxyprogesterone + 2 Reduced ferredoxin + Oxygen + 2 H+ <=> 21-Deoxycortisol + 2 Oxidized ferredoxin + H2O (R03329, EC 1.14.15.4). Catalysed by steroid 11beta-monooxygenase: 134861593.
21-Deoxycortisol => Cortisol. 21-Deoxycortisol + [Reduced NADPH---hemoprotein reductase] + Oxygen <=> Cortisol + [Oxidized NADPH---hemoprotein reductase] + H2O (R02838, EC 1.14.14.16). Catalysed by steroid 21-monooxygenase: cyp21a2.
21-Deoxycortisol => 11beta-Hydroxyandrost-4-ene-3,17-dione. 21-Deoxycortisol + [Reduced NADPH---hemoprotein reductase] + Oxygen <=> 11beta-Hydroxyandrost-4-ene-3,17-dione + Acetate + [Oxidized NADPH---hemoprotein reductase] + H2O (R13460, EC 1.14.14.32). Catalysed by steroid 17alpha-monooxygenase / 17alpha-hydroxyprogesterone deacetylase: cyp17a1, 134876176.
17alpha-Hydroxyprogesterone => Androstenedione. 17alpha-Hydroxyprogesterone + [Reduced NADPH---hemoprotein reductase] + Oxygen <=> Androstenedione + Acetate + [Oxidized NADPH---hemoprotein reductase] + H2O (R08518, EC 1.14.14.32). Catalysed by steroid 17alpha-monooxygenase / 17alpha-hydroxyprogesterone deacetylase: cyp17a1, 134876176.
Androstenedione => 5beta-Androstane-3,17-dione. 5beta-Androstane-3,17-dione + NADP+ <=> H+ + NADPH + Androstenedione (R01835, EC 1.3.1.3). Catalysed by 3-oxo-5-beta-steroid 4-dehydrogenase: 134879159, 134876891.
Etiocholanolone => Etiocholan-3alpha-ol-17-one 3-glucuronide. Etiocholanolone + UDP-glucuronate <=> Etiocholan-3alpha-ol-17-one 3-glucuronide + UDP (R04352, EC 2.4.1.17). Catalysed by glucuronosyltransferase: 134863024, 134863025, 134863729, 134863730, 134865671, 134870585, 134866993, 134871541, 134871578, 134873306, 134873406, 134874226, 134874227, 134874237, ugt5g1 (134875772), 134875861.
Androstenedione => 11beta-Hydroxyandrost-4-ene-3,17-dione. 2 Reduced adrenal ferredoxin + Androstenedione + Oxygen + 2 H+ <=> 11beta-Hydroxyandrost-4-ene-3,17-dione + 2 Oxidized adrenal ferredoxin + H2O (R02725, EC 1.14.15.4). Catalysed by steroid 11beta-monooxygenase: 134861593.
Androstenedione => 5alpha-Androstane-3,17-dione. 5alpha-Androstane-3,17-dione + NADP+ <=> Androstenedione + NADPH + H+ (R10242, EC 1.3.1.22). Catalysed by 3-oxo-5-alpha-steroid 4-dehydrogenase 1: srd5a1; 3-oxo-5-alpha-steroid 4-dehydrogenase 2: srd5a2a; 3-oxo-5-alpha-steroid 4-dehydrogenase 3 / polyprenol reductase: srd5a3.
Androsterone => Androsterone glucuronide. Androsterone + UDP-glucuronate <=> Androsterone glucuronide + UDP (R02478, EC 2.4.1.17). Catalysed by glucuronosyltransferase: 134863024, 134863025, 134863729, 134863730, 134865671, 134870585, 134866993, 134871541, 134871578, 134873306, 134873406, 134874226, 134874227, 134874237, ugt5g1, 134875861.
5alpha-Androstane-3,17-dione => Dihydrotestosterone. 5alpha-Androstane-3,17-dione + NADPH + H+ <=> Dihydrotestosterone + NADP+ (R13220, EC 1.1.1.64). Catalysed by testosterone 17beta-dehydrogenase (NADP+): hsd17b3.
Cholesterol => Cholesterol sulfate. Cholesterol + Sulfate <=> Cholesterol sulfate + H2O (R08941, EC 3.1.6.2). Catalysed by steryl-sulfatase: sts.
Cholesterol => Cholesterol sulfate. Cholesterol + 3'-Phosphoadenylyl sulfate <=> Cholesterol sulfate + Adenosine 3',5'-bisphosphate (R08977, EC 2.8.2.2). Catalysed by alcohol sulfotransferase: sult2st3, 134870955, 134871273.
20alpha-Hydroxycholesterol => 17alpha,20alpha-Dihydroxycholesterol. 20alpha-Hydroxycholesterol + [Reduced NADPH---hemoprotein reductase] + Oxygen <=> 17alpha,20alpha-Dihydroxycholesterol + [Oxidized NADPH---hemoprotein reductase] + H2O (R04853, EC 1.14.14.19). Catalysed by steroid 17alpha-monooxygenase / 17alpha-hydroxyprogesterone deacetylase: cyp17a1, 134876176.
17alpha,20alpha-Dihydroxycholesterol => 4-Methylpentanal + 17alpha-Hydroxypregnenolone. 17alpha,20alpha-Dihydroxycholesterol + 2 Oxygen + 4 H+ + 4 Reduced adrenal ferredoxin <=> 17alpha-Hydroxypregnenolone + 4-Methylpentanal + 3 H2O + 4 Oxidized adrenal ferredoxin (R04676, EC 1.14.15.6). Catalysed by cholesterol monooxygenase (side-chain-cleaving): 134883857.
Progesterone => 5alpha-Pregnane-3,20-dione. 5alpha-Pregnane-3,20-dione + NADP+ <=> Progesterone + NADPH + H+ (R02208, EC 1.3.1.22). Catalysed by 3-oxo-5-alpha-steroid 4-dehydrogenase 1: srd5a1; 3-oxo-5-alpha-steroid 4-dehydrogenase 2: srd5a2a; 3-oxo-5-alpha-steroid 4-dehydrogenase 3 / polyprenol reductase: srd5a3.
Allopregnanolone => 5alpha-Pregnane-3alpha,17alpha-diol-20-one. Allopregnanolone + [Reduced NADPH---hemoprotein reductase] + Oxygen <=> 5alpha-Pregnane-3alpha,17alpha-diol-20-one + [Oxidized NADPH---hemoprotein reductase] + H2O (R13213, EC 1.14.14.19). Catalysed by steroid 17alpha-monooxygenase / 17alpha-hydroxyprogesterone deacetylase: cyp17a1, 134876176.
5alpha-Pregnane-3,20-dione => 5alpha-Pregnan-17alpha-ol-3,20-dione. 5alpha-Pregnane-3,20-dione + [Reduced NADPH---hemoprotein reductase] + Oxygen <=> 5alpha-Pregnan-17alpha-ol-3,20-dione + [Oxidized NADPH---hemoprotein reductase] + H2O (R13212, EC 1.14.14.19). Catalysed by steroid 17alpha-monooxygenase / 17alpha-hydroxyprogesterone deacetylase: cyp17a1, 134876176.
Progesterone <=> 5beta-Pregnane-3,20-dione. 5beta-Pregnane-3,20-dione + Acceptor <=> Progesterone + Reduced acceptor (R02215, EC 1.3.99.6). Catalysed by 3-oxo-5-beta-steroid 4-dehydrogenase: 134879159, 134876891.
Progesterone => 11beta-Hydroxyprogesterone. Progesterone + 2 Reduced ferredoxin + Oxygen + 2 H+ <=> 11beta-Hydroxyprogesterone + 2 Oxidized ferredoxin + H2O (R02218, EC 1.14.15.4). Catalysed by steroid 11beta-monooxygenase: 134861593.
11beta-Hydroxyprogesterone => Corticosterone. 11beta-Hydroxyprogesterone + [Reduced NADPH---hemoprotein reductase] + Oxygen <=> Corticosterone + [Oxidized NADPH---hemoprotein reductase] + H2O (R03849, EC 1.14.14.16). Catalysed by steroid 21-monooxygenase: cyp21a2.
Corticosterone => 11-Dehydrocorticosterone. Corticosterone + NAD+ <=> 11-Dehydrocorticosterone + NADH + H+ (R03847, EC 1.1.1.-). Catalysed by corticosteroid 11-beta-dehydrogenase isozyme 2: hsd11b2.
Corticosterone => 11-Dehydrocorticosterone. Corticosterone + NADP+ <=> 11-Dehydrocorticosterone + NADPH + H+ (R03848, EC 1.1.1.146). Catalysed by corticosteroid 11-beta-dehydrogenase isozyme 1: hsd11b1la.
11beta-Hydroxyprogesterone => 21-Deoxycortisol. 21-Deoxycortisol + [Oxidized NADPH---hemoprotein reductase] + H2O <=> 11beta-Hydroxyprogesterone + [Reduced NADPH---hemoprotein reductase] + Oxygen (R04852, EC 1.14.14.19). Catalysed by steroid 17alpha-monooxygenase / 17alpha-hydroxyprogesterone deacetylase: cyp17a1, 134876176.
Progesterone => 5beta-Pregnane-3,20-dione. Progesterone + NADPH + H+ <=> 5beta-Pregnane-3,20-dione + NADP+ (R02219, EC 1.3.1.3). Catalysed by 3-oxo-5-beta-steroid 4-dehydrogenase: 134879159, 134876891.
Dehydroepiandrosterone => Dehydroepiandrosterone sulfate. 3'-Phosphoadenylyl sulfate + Dehydroepiandrosterone <=> Adenosine 3',5'-bisphosphate + Dehydroepiandrosterone sulfate (R03405, EC 2.8.2.2). Catalysed by alcohol sulfotransferase: sult2st3, 134870955, 134871273.
Dehydroepiandrosterone sulfate => Dehydroepiandrosterone. Dehydroepiandrosterone sulfate + H2O <=> Dehydroepiandrosterone + Sulfate (R03404, EC 3.1.6.2). Catalysed by steryl-sulfatase: sts.
Androstenediol => Testosterone. Testosterone + H+ + NADH <=> Androstenediol + NAD+ (R02499, EC 1.1.1.145, 5.3.3.1). Catalysed by 3beta-hydroxy-Delta5-steroid dehydrogenase / steroid Delta-isomerase: hsd3b1.
Testosterone => 5beta-Dihydrotestosterone. 5beta-Dihydrotestosterone + NADP+ <=> Testosterone + NADPH + H+ (R02498, EC 1.3.1.3). Catalysed by 3-oxo-5-beta-steroid 4-dehydrogenase: 134879159, 134876891.
Testosterone => 19-Hydroxytestosterone. Testosterone + [Reduced NADPH---hemoprotein reductase] + Oxygen <=> 19-Hydroxytestosterone + [Oxidized NADPH---hemoprotein reductase] + H2O (R02501, EC 1.14.14.14). Catalysed by aromatase: cyp19a1a, cyp19a1b.
19-Hydroxytestosterone => 19-Oxotestosterone. 19-Hydroxytestosterone + [Reduced NADPH---hemoprotein reductase] + Oxygen <=> 19-Oxotestosterone + [Oxidized NADPH---hemoprotein reductase] + 2 H2O (R04761, EC 1.14.14.14). Catalysed by aromatase: cyp19a1a, cyp19a1b.
19-Oxotestosterone => Estradiol-17beta. 19-Oxotestosterone + Oxygen + [Reduced NADPH---hemoprotein reductase] <=> Estradiol-17beta + Formate + [Oxidized NADPH---hemoprotein reductase] + H2O (R03087, EC 1.14.14.14). Catalysed by aromatase: cyp19a1a, cyp19a1b.
Estradiol-17beta <=> Estrone. Estradiol-17beta + NAD+ <=> Estrone + NADH + H+ (R02352, EC 1.1.1.62). Catalysed by 17beta-estradiol 17-dehydrogenase: hsd17b1; 17beta-estradiol 17-dehydrogenase / very-long-chain 3-oxoacyl-CoA reductase: hsd17b12b, hsd20b2, hsd17b12a; 17beta-estradiol 17-dehydrogenase / 3alpha(17beta)-hydroxysteroid dehydrogenase (NAD+) / 3-oxoacyl-[acyl-carrier protein] reductase alpha subunit: hsd17b8; 17beta-estradiol 17-dehydrogenase / 3beta-hydroxysteroid 3-dehydrogenase: hsd17b7, 134865664.
2-Hydroxyestrone => 2-Methoxyestrone. 2-Hydroxyestrone + S-Adenosyl-L-methionine <=> 2-Methoxyestrone + S-Adenosyl-L-homocysteine (R04762, EC 2.1.1.6). Catalysed by catechol O-methyltransferase: 134859343, tomt (134880192), comtb (134883087).
2-Methoxyestrone => 2-Methoxyestrone 3-glucuronide. 2-Methoxyestrone + UDP-glucuronate <=> 2-Methoxyestrone 3-glucuronide + UDP (R04353, EC 2.4.1.17). Catalysed by glucuronosyltransferase: 134863024, 134863025, 134863729, 134863730, 134865671, 134870585, 134866993, 134871541, 134871578, 134873306, 134873406, 134874226, 134874227, 134874237, ugt5g1, 134875861.
Estrone => 16alpha-Hydroxyestrone. Estrone + H+ + Oxygen + NADPH <=> 16alpha-Hydroxyestrone + NADP+ + H2O (R02356, EC 1.14.14.1). Catalysed by cytochrome P450 family 3 subfamily A: 134864255, 134864256, 134870197.
Estrone => Estrone glucuronide. Estrone + UDP-glucuronate <=> Estrone glucuronide + UDP (R02358, EC 2.4.1.17). Catalysed by glucuronosyltransferase: 134863024, 134863025, 134863729, 134863730, 134865671, 134870585, 134866993, 134871541, 134871578, 134873306, 134873406, 134874226, 134874227, 134874237, ugt5g1, 134875861.
Estradiol-17beta <=> Estrone. Estradiol-17beta + NADP+ <=> Estrone + NADPH + H+ (R02353, EC 1.1.1.62). Catalysed by 17beta-estradiol 17-dehydrogenase: hsd17b1; 17beta-estradiol 17-dehydrogenase / very-long-chain 3-oxoacyl-CoA reductase: hsd17b12b, hsd20b2, hsd17b12a; 17beta-estradiol 17-dehydrogenase / 3alpha(17beta)-hydroxysteroid dehydrogenase (NAD+) / 3-oxoacyl-[acyl-carrier protein] reductase alpha subunit: hsd17b8; 17beta-estradiol 17-dehydrogenase / 3beta-hydroxysteroid 3-dehydrogenase: hsd17b7, 134865664.
Estradiol-17beta => 2-Hydroxyestradiol. Estradiol-17beta + H+ + Oxygen + NADH <=> 2-Hydroxyestradiol + NAD+ + H2O (R03088, EC 1.14.14.1). Catalysed by cytochrome P450 family 1 subfamily B1: cyp1b1 (134859020).
2-Hydroxyestradiol => 2-Methoxy-17beta-estradiol. 2-Hydroxyestradiol + S-Adenosyl-L-methionine <=> 2-Methoxy-17beta-estradiol + S-Adenosyl-L-homocysteine (R04764, EC 2.1.1.6). Catalysed by catechol O-methyltransferase: 134859343, tomt, comtb.
2-Methoxy-17beta-estradiol => 2-Methoxy-estradiol-17beta 3-glucuronide. 2-Methoxy-17beta-estradiol + UDP-glucuronate <=> 2-Methoxy-estradiol-17beta 3-glucuronide + UDP (R04354, EC 2.4.1.17). Catalysed by glucuronosyltransferase: 134863024, 134863025, 134863729, 134863730, 134865671, 134870585, 134866993, 134871541, 134871578, 134873306, 134873406, 134874226, 134874227, 134874237, ugt5g1, 134875861.
Estriol <=> 16alpha-Hydroxyestrone. Estriol + NAD+ <=> 16alpha-Hydroxyestrone + NADH + H+ (R04681, EC 1.1.1.62). Catalysed by 17beta-estradiol 17-dehydrogenase: hsd17b1; 17beta-estradiol 17-dehydrogenase / very-long-chain 3-oxoacyl-CoA reductase: hsd17b12b, hsd20b2, hsd17b12a; 17beta-estradiol 17-dehydrogenase / 3alpha(17beta)-hydroxysteroid dehydrogenase (NAD+) / 3-oxoacyl-[acyl-carrier protein] reductase alpha subunit: hsd17b8; 17beta-estradiol 17-dehydrogenase / 3beta-hydroxysteroid 3-dehydrogenase: hsd17b7, 134865664.
Estriol <=> 16alpha-Hydroxyestrone. Estriol + NADP+ <=> 16alpha-Hydroxyestrone + NADPH + H+ (R04682, EC 1.1.1.62). Catalysed by 17beta-estradiol 17-dehydrogenase: hsd17b1; 17beta-estradiol 17-dehydrogenase / very-long-chain 3-oxoacyl-CoA reductase: hsd17b12b, hsd20b2, hsd17b12a; 17beta-estradiol 17-dehydrogenase / 3alpha(17beta)-hydroxysteroid dehydrogenase (NAD+) / 3-oxoacyl-[acyl-carrier protein] reductase alpha subunit: hsd17b8; 17beta-estradiol 17-dehydrogenase / 3beta-hydroxysteroid 3-dehydrogenase: hsd17b7, 134865664.
Estriol => 16-Glucuronide-estriol. UDP-glucuronate + Estriol <=> UDP + 16-Glucuronide-estriol (R04683, EC 2.4.1.17). Catalysed by glucuronosyltransferase: 134863024, 134863025, 134863729, 134863730, 134865671, 134870585, 134866993, 134871541, 134871578, 134873306, 134873406, 134874226, 134874227, 134874237, ugt5g1, 134875861.
Estradiol-17beta => 2-Hydroxyestradiol. Estradiol-17beta + H+ + Oxygen + NADPH <=> 2-Hydroxyestradiol + NADP+ + H2O (R03090, EC 1.14.14.1). Catalysed by cytochrome P450 family 1 subfamily B1: cyp1b1.
Estradiol-17beta => Estradiol-17beta 3-glucuronide. Estradiol-17beta + UDP-glucuronate <=> Estradiol-17beta 3-glucuronide + UDP (R03091, EC 2.4.1.17). Catalysed by glucuronosyltransferase: 134863024, 134863025, 134863729, 134863730, 134865671, 134870585, 134866993, 134871541, 134871578, 134873306, 134873406, 134874226, 134874227, 134874237, ugt5g1, 134875861.
Testosterone => Testosterone glucuronide. Testosterone + UDP-glucuronate <=> Testosterone glucuronide + UDP (R02502, EC 2.4.1.17). Catalysed by glucuronosyltransferase: 134863024, 134863025, 134863729, 134863730, 134865671, 134870585, 134866993, 134871541, 134871578, 134873306, 134873406, 134874226, 134874227, 134874237, ugt5g1, 134875861.
Dehydroepiandrosterone <=> 16alpha-Hydroxydehydroepiandrosterone. Dehydroepiandrosterone + H+ + Oxygen + NADPH <=> 16alpha-Hydroxydehydroepiandrosterone + NADP+ + H2O (R03408, EC 1.14.14.1). Catalysed by cytochrome P450 family 3 subfamily A: 134864255, 134864256, 134870197.
16alpha-Hydroxydehydroepiandrosterone => 16alpha-Hydroxyandrost-4-ene-3,17-dione. 16alpha-Hydroxyandrost-4-ene-3,17-dione + H+ + NADH <=> 16alpha-Hydroxydehydroepiandrosterone + NAD+ (R04678, EC 1.1.1.145, 5.3.3.1). Catalysed by 3beta-hydroxy-Delta5-steroid dehydrogenase / steroid Delta-isomerase: hsd3b1.
Dehydroepiandrosterone => 7alpha-Hydroxydehydroepiandrosterone. Dehydroepiandrosterone + Oxygen + [Reduced NADPH---hemoprotein reductase] <=> 7alpha-Hydroxydehydroepiandrosterone + [Oxidized NADPH---hemoprotein reductase] + H2O (R08961, EC 1.14.14.23). Catalysed by cholesterol 7alpha-monooxygenase: cyp7a1 (134865449).
Aldosterone => 11beta,21-Dihydroxy-3,20-oxo-5beta-pregnan-18-al. 11beta,21-Dihydroxy-3,20-oxo-5beta-pregnan-18-al + NADP+ <=> Aldosterone + NADPH + H+ (R03713, EC 1.3.1.3). Catalysed by 3-oxo-5-beta-steroid 4-dehydrogenase: 134879159, 134876891.
Cortisone => 17alpha,21-Dihydroxy-5beta-pregnane-3,11,20-trione. 17alpha,21-Dihydroxy-5beta-pregnane-3,11,20-trione + NADP+ <=> Cortisone + NADPH + H+ (R02893, EC 1.3.1.3). Catalysed by 3-oxo-5-beta-steroid 4-dehydrogenase: 134879159, 134876891.
Tetrahydrocorticosterone => 3alpha,21-Dihydroxy-5beta-pregnane-11,20-dione. Tetrahydrocorticosterone + NADP+ <=> 3alpha,21-Dihydroxy-5beta-pregnane-11,20-dione + NADPH + H+ (R04840, EC 1.1.1.146). Catalysed by corticosteroid 11-beta-dehydrogenase isozyme 1: hsd11b1la.

Other genes on the map
dhrs11a (134872097): dehydrogenase/reductase SDR family member 11a [K22970; EC 1.1.1.62, 1.1.1.270]
134880654: dehydrogenase/reductase SDR family member 11-like [K22970; EC 1.1.1.62, 1.1.1.270]

Compounds on the reference map, across all species
Cholesterol; Androstenedione; Progesterone; Estrone; Androsterone; Testosterone; 5alpha-Androstane-3,17-dione; Cortisol; Cortisone; Estradiol-17beta; 18-Hydroxycorticosterone; 17alpha-Hydroxyprogesterone; Dehydroepiandrosterone; Aldosterone; Pregnenolone; Corticosterone; 4-Methylpentanal; Estradiol-17alpha; Estrone 3-sulfate; 11-Deoxycorticosterone; 5alpha-Pregnane-3,20-dione; 11alpha-Hydroxyprogesterone; 5beta-Androstane-3,17-dione; Androstan-3alpha,17beta-diol; Dihydrotestosterone; 6beta-Hydroxy-17beta-estradiol; 20alpha-Hydroxy-4-pregnen-3-one; Androstenediol; Etiocholanolone; 17alpha,20alpha-Dihydroxypregn-4-en-3-one; Dehydroepiandrosterone sulfate; Testololactone; 17alpha-Hydroxypregnenolone; 16alpha-Hydroxydehydroepiandrosterone; 16alpha-Hydroxyandrost-4-ene-3,17-dione; Estriol; 11beta-Hydroxyandrost-4-ene-3,17-dione; Adrenosterone; 19-Hydroxyandrost-4-ene-3,17-dione; 7alpha-Hydroxytestosterone; 5beta-Dihydrotestosterone; 19-Hydroxytestosterone; 19-Oxotestosterone; 7alpha-Hydroxyandrost-4-ene-3,17-dione; 19-Oxoandrost-4-ene-3,17-dione; 2-Hydroxyestrone; 2-Methoxyestrone; 16alpha-Hydroxyestrone; 2-Hydroxyestradiol; 2-Methoxy-17beta-estradiol; 17alpha,21-Dihydroxy-5beta-pregnane-3,11,20-trione; Tetrahydrocortisone; Dihydrocortisol; Urocortisol; 11beta,21-Dihydroxy-3,20-oxo-5beta-pregnan-18-al; 3alpha,11beta,21-Trihydroxy-20-oxo-5beta-pregnan-18-al; 11beta,21-Dihydroxy-5beta-pregnane-3,20-dione; Tetrahydrocorticosterone; 21-Hydroxy-5beta-pregnane-3,11,20-trione; 3alpha,21-Dihydroxy-5beta-pregnane-11,20-dione; 5beta-Pregnane-3,20-dione; Pregnanolone; Cortolone; Cortol; 3alpha,20alpha,21-Trihydroxy-5beta-pregnan-11-one; Pregnanediol; 21-Hydroxypregnenolone; 17alpha,21-Dihydroxypregnenolone; 11-Deoxycortisol; 11beta,17alpha,21-Trihydroxypregnenolone; 11-Dehydrocorticosterone; 21-Deoxycortisol; 11beta-Hydroxyprogesterone; 17alpha,20alpha-Dihydroxycholesterol; 20alpha-Hydroxycholesterol; 20alpha,22beta-Dihydroxycholesterol; 22(R)-Hydroxycholesterol; Estradiol-17beta 3-glucuronide; 16-Glucuronide-estriol; Estradiol-17beta 3-sulfate; 2-Methoxyestrone 3-sulfate; 2-Methoxyestradiol-17beta 3-sulfate; 2-Methoxy-estradiol-17beta 3-glucuronide; 2-Methoxyestrone 3-glucuronide; Estrone glucuronide; Testosterone glucuronide; Androsterone glucuronide; Etiocholan-3alpha-ol-17-one 3-glucuronide; Allopregnanolone; Allotetrahydrodeoxycorticosterone; 7alpha-Hydroxypregnenolone; Aldosterone hemiacetal; 5alpha-Dihydrodeoxycorticosterone; 5alpha-Pregnan-20alpha-ol-3-one; 5alpha-Pregnane-3alpha,20alpha-diol; Cholesterol sulfate; 3beta-Hydroxypregn-5-en-20-one sulfate; 7alpha-Hydroxydehydroepiandrosterone; 11beta,17beta-Dihydroxy-4-androsten-3-one; 5alpha-Pregnan-17alpha-ol-3,20-dione; 5alpha-Pregnane-3alpha,17alpha-diol-20-one

Name of this pathway: Steroid hormone biosynthesis - Eleginops maclovinus (Patagonian blennie)
KEGG pathway emac00140
Class: Metabolism > Lipid metabolism

Steroid hormones derived from cholesterol are a class of biologically active compounds in vertebrates. The cholesterol side-chain cleavage enzyme CYP11A1 catalyzes conversion of cholesterol, a C27 compound, to the first C21 steroid, pregnenolone, which is converted by a bifunctional enzyme complex to the gestagen hormone, progesterone. Pregnenolone and progesterone are the starting materials for the three groups of steroids: C21 steroids of glucocorticoids and mineralocorticoids, C19 steroids of androgens, and C18 steroids of estrogens. (i) Progesterone is converted by hydroxylations at carbons 21 and 11 to corticosterone, which is further modified by hydroxylation and oxydoreduction at carbon 18 to yield aldosterone, a mineralcorticoid. Cortisol, the main glucocorticoid, is formed from 17alpha-hydroxyprogesterone with 11-deoxycortisol as an intermediate. (ii) Male hormone testosterone is formed from pregnenolone by two pathways, delta5 pathway via dehydroepiandrosterone and delta4 pathway via androstenedione. The enzyme CYP17A1 is responsible for the 17,20 lyase and 17alpha-hydroxylase activities in respective pathways. (iii) Female hormones estrone and estradiol are formed from testosterone and 4-androstene-3,17-dione by oxidative removal of the C19 methyl group and subsequent aromatization of ring A. In addition to these three groups, recent studies show that there is another group, termed neurosteroids, synthesized in the brain rather than the peripheral endocrine gland.

Modules complete in this genome
Steroid hormone biosynthesis, cholesterol => pregnenolone => progesterone (M00107)
C21-Steroid hormone biosynthesis, progesterone => cortisol/cortisone (M00109)
C19/C18-Steroid hormone biosynthesis, pregnenolone => androstenedione => estrone (M00110)
C19-Steroid hormone biosynthesis, pregnenolone => testosterone => dihydrotestosterone (M00976)

Related pathways
Steroid biosynthesis
